Lipoprotein biosynthesis (diacylglyceryl transfer) in Sinomicrobium oceani

Class: Protein modification. Proteins placed by automatic annotation (unreviewed entries).

Member: phosphatidylglycerol--prolipoprotein diacylglyceryl transferase (EC 2.5.1.145). Genes: lgt (SAMN02927921_02202, A0A1K1Q2K9), lgt (SAMN02927921_03953, A0A1K1RSK1)
  L-cysteinyl-[prolipoprotein] + a 1,2-diacyl-sn-glycero-3-phospho-(1'-sn-glycerol) = an S-1,2-diacyl-sn-glyceryl-L-cysteinyl-[prolipoprotein] + sn-glycerol 1-phosphate + H(+) [RHEA:56712]
